A KEGG organism pathway
Organism: Salpingoeca rosetta (Eukaryotes > Protists > other Opisthokonta > Choanoflagellates)
Projected from a reference pathway through KEGG orthologs, so not all of it need apply to this organism.

## Reaction sequence 1
Step 1: Propanoyl-CoA => (S)-Methylmalonyl-CoA. ATP + Propanoyl-CoA + HCO3- <=> ADP + Orthophosphate + (S)-Methylmalonyl-CoA (R01859, EC 6.4.1.3). Catalysed by propionyl-CoA carboxylase alpha subunit: PTSG_01139; propionyl-CoA carboxylase beta subunit: PTSG_01235.
Step 2: (S)-Methylmalonyl-CoA <=> (R)-Methylmalonyl-CoA. (R)-Methylmalonyl-CoA <=> (S)-Methylmalonyl-CoA (R02765, EC 5.1.99.1). Catalysed by methylmalonyl-CoA/ethylmalonyl-CoA epimerase: PTSG_01568.
Step 3: (R)-Methylmalonyl-CoA <=> Succinyl-CoA (R00833, EC 5.4.99.2). Catalysed by methylmalonyl-CoA mutase: PTSG_00656.

## Reaction sequence 2 (genes listed for only part of it)
Step 1: Propanoyl-CoA <=> Propenoyl-CoA. Electron-transferring flavoprotein + Propanoyl-CoA <=> Reduced electron-transferring flavoprotein + Propenoyl-CoA (R04432, EC 1.3.8.1). Catalysed by butyryl-CoA dehydrogenase: PTSG_03010. Alternatively: Propanoyl-CoA + Oxygen <=> Propenoyl-CoA + Hydrogen peroxide (R12356, EC 1.3.3.6). Catalysed by acyl-CoA oxidase: PTSG_00839.
Step 2: Propenoyl-CoA <=> 3-Hydroxypropionyl-CoA. 3-Hydroxypropionyl-CoA <=> Propenoyl-CoA + H2O (R03045, EC 4.2.1.17). Catalysed by enoyl-CoA hydratase: PTSG_03836; enoyl-CoA hydratase / long-chain 3-hydroxyacyl-CoA dehydrogenase: PTSG_07214.
Step 3: 3-Hydroxypropionyl-CoA => 3-Hydroxypropanoate. 3-Hydroxypropanoate + CoA <=> 3-Hydroxypropionyl-CoA + H2O (R03158, EC 3.1.2.4). Catalysed by 3-hydroxyisobutyryl-CoA hydrolase: PTSG_06969.
Step 4: 3-Hydroxypropanoate <=> 3-Oxopropanoate. Reaction R01608. No gene is listed for this step.
Step 5: 3-Oxopropanoate => Acetyl-CoA. 3-Oxopropanoate + CoA + NAD+ <=> Acetyl-CoA + CO2 + NADH + H+ (R00705, EC 1.2.1.18, 1.2.1.27). Catalysed by malonate-semialdehyde dehydrogenase (acetylating) / methylmalonate-semialdehyde dehydrogenase: PTSG_09626. Alternatively: 3-Oxopropanoate + CoA + NADP+ <=> Acetyl-CoA + CO2 + NADPH + H+ (R00706, EC 1.2.1.18). Catalysed by malonate-semialdehyde dehydrogenase (acetylating) / methylmalonate-semialdehyde dehydrogenase: PTSG_09626.

## Further reactions
* Propanoyl-CoA <=> Propionyladenylate. Propionyladenylate + CoA <=> AMP + Propanoyl-CoA (R00926, EC 6.2.1.1). Catalysed by acetyl-CoA synthetase: PTSG_01836, PTSG_13092.
* Propionyladenylate <=> Propanoate. ATP + Propanoate <=> Diphosphate + Propionyladenylate (R01354, EC 6.2.1.1). Catalysed by acetyl-CoA synthetase: PTSG_01836, PTSG_13092.
* Thiamin diphosphate + 2-Oxobutanoate => 2-(alpha-Hydroxypropyl)thiamine diphosphate. 2-Oxobutanoate + Thiamin diphosphate <=> 2-(alpha-Hydroxypropyl)thiamine diphosphate + CO2 (R10996, EC 1.2.4.4). Catalysed by 2-oxoisovalerate dehydrogenase E1 component subunit alpha: PTSG_11771; 2-oxoisovalerate dehydrogenase E1 component subunit beta: PTSG_04777.
* 2-(alpha-Hydroxypropyl)thiamine diphosphate + Enzyme N6-(lipoyl)lysine <=> Enzyme N6-(S-propyldihydrolipoyl)lysine + Thiamin diphosphate (R10997, EC 1.2.4.4). Catalysed by 2-oxoisovalerate dehydrogenase E1 component subunit alpha: PTSG_11771; 2-oxoisovalerate dehydrogenase E1 component subunit beta: PTSG_04777.
* Enzyme N6-(S-propyldihydrolipoyl)lysine => Enzyme N6-(dihydrolipoyl)lysine + Propanoyl-CoA. Propanoyl-CoA + Enzyme N6-(dihydrolipoyl)lysine <=> CoA + Enzyme N6-(S-propyldihydrolipoyl)lysine (R10998, EC 2.3.1.168). Catalysed by 2-oxoisovalerate dehydrogenase E2 component (dihydrolipoyl transacylase): PTSG_06929.
* Enzyme N6-(dihydrolipoyl)lysine => Enzyme N6-(lipoyl)lysine. Enzyme N6-(dihydrolipoyl)lysine + NAD+ <=> Enzyme N6-(lipoyl)lysine + NADH + H+ (R07618, EC 1.8.1.4). Catalysed by dihydrolipoyl dehydrogenase: PTSG_08382.
* Acetyl-CoA => Malonyl-CoA. ATP + Acetyl-CoA + HCO3- <=> ADP + Orthophosphate + Malonyl-CoA (R00742, EC 6.4.1.2). Catalysed by acetyl-CoA carboxylase / biotin carboxylase 1: PTSG_03035.
* (S)-Methylmalonyl-CoA => Propanoyl-CoA. (S)-Methylmalonyl-CoA <=> Propanoyl-CoA + CO2 (R00923, EC 4.1.1.-). Catalysed by ethylmalonyl-CoA/methylmalonyl-CoA decarboxylase: PTSG_02237.
* (S)-Methylmalonate semialdehyde => Propanoyl-CoA. (S)-Methylmalonate semialdehyde + CoA + NAD+ <=> Propanoyl-CoA + CO2 + NADH + H+ (R00935, EC 1.2.1.27). Catalysed by malonate-semialdehyde dehydrogenase (acetylating) / methylmalonate-semialdehyde dehydrogenase: PTSG_09626.
* Succinate <=> Succinyl-CoA. GTP + Succinate + CoA <=> GDP + Orthophosphate + Succinyl-CoA (R00432, EC 6.2.1.4). Catalysed by succinyl-CoA synthetase alpha subunit: PTSG_04131; succinyl-CoA synthetase beta subunit: PTSG_01473, PTSG_02275.

## Compounds on the reference map, across all species
Acetyl-CoA; Oxaloacetate; Succinate; Thiamin diphosphate; Malonyl-CoA; Succinyl-CoA; beta-Alanine; Propanoyl-CoA; 2-Oxobutanoate; Glycerone phosphate; Propanoate; (S)-Lactate; 3-Oxopropanoate; (S)-Lactaldehyde; Propanal; Acrylic acid; Methylglyoxal; Propane-1,2-diol; (S)-Methylmalonyl-CoA; Propynoate; Lactoyl-CoA; Propenoyl-CoA; 3-Hydroxypropanoate; (R)-Methylmalonyl-CoA; Methylmalonate; 2-Methylcitrate; beta-Alanyl-CoA; Propanoyl phosphate; (Z)-But-2-ene-1,2,3-tricarboxylate; (2S,3R)-3-Hydroxybutane-1,2,3-tricarboxylate; Hydroxyacetone; 3-Hydroxypropionyl-CoA; Propane-1-ol; Propionyladenylate; 2-Hydroxybutanoic acid; 3-Oxopropionyl-CoA; (S)-Methylmalonate semialdehyde; Enzyme N6-(lipoyl)lysine; Enzyme N6-(dihydrolipoyl)lysine; 2-(alpha-Hydroxypropyl)thiamine diphosphate; Enzyme N6-(S-propyldihydrolipoyl)lysine; 2-Methyl-trans-aconitate

This pathway is Propanoate metabolism - Salpingoeca rosetta.
KEGG pathway sre00640
Class: Metabolism > Carbohydrate metabolism

## Modules complete in this genome
* Propanoyl-CoA metabolism, propanoyl-CoA => succinyl-CoA (M00741)

## Related pathways
* Glycolysis / Gluconeogenesis; Citrate cycle (TCA cycle); Glycine, serine and threonine metabolism; Cysteine and methionine metabolism; Valine, leucine and isoleucine degradation; beta-Alanine metabolism; Pyruvate metabolism; Pantothenate and CoA biosynthesis
